Atrazine degradation in Pseudomonas poae RE*1-1-14
Subsystem of Path2Models BMID000000142439, a genome-scale metabolic model of Pseudomonas poae RE*1-1-14. It holds 3 reactions and 4 genes.
The model assigns no subsystems; reactions are grouped by the KEGG pathway of their KEGG reaction, so a group may be only a fragment of its pathway. Arrows are two-way because the pipeline did not curate directions.

reaction | equation | compartment | EC | gene rule | PMID
MNXR5297_i: Urea amidohydrolase | 2 H(+) + urea + H2O <=> CO(2) + 2 NH4(+) | intracellular | 3.5.1.5 | ureC [H045_23700] or H045_RS23735 [H045_23705] or ureA [H045_23720] | -
MNXR60338_i: 4-(ethylamino)-2-hydroxy-6-(isopropylamino)-1,3,5-triazine ethylaminohydrolase | H2O + 4-amino-6-chloro-1,3,5-triazin-2-ol <=> 2 H(+) + ammelide + Cl(-) | intracellular | 3.5.99.3 | H045_RS24065 [H045_24035] | -
MNXR6544_i: 4-(Ethylamino)-2-hydroxy-6-(isopropylamino)-1,3,5-triazine ethylaminohydrolase | H(+) + 4-ethylamino-6-isopropylamino-1,3,5-triazin-2-ol + H2O <=> N-isopropylammelide + ethylamine | intracellular | 3.5.99.3 | H045_RS24065 [H045_24035] | -

Genes: ureC, H045_RS23735, ureA, H045_RS24065